GMP biosynthesis in Marinobacter flavimaris

Class: Purine metabolism. Proteins placed by automatic annotation (unreviewed entries).

Sub-pathway: GMP from XMP (L-Gln route)
Step 1 of 1: GMP synthase (glutamine-hydrolyzing) (EC 6.3.5.2). Genes: guaA (DXI23_03275, A0A3D8H7T1)
  XMP + L-glutamine + ATP + H2O = GMP + L-glutamate + AMP + diphosphate + 2 H(+) [RHEA:11680]
